MapMan bin: Multi-process regulation > Rop-GTPase regulatory system > ROP GTPase effector activities > GTPase effector (BDR)
Species: Olea europaea
Database: MapMan bin assignment (PLAZA 5.0)
Identifier: 27.4.5.3
Parent bin: Multi-process regulation > Rop-GTPase regulatory system > ROP GTPase effector activities

Genes assigned to this bin (13):
Oeu002841.1, Oeu006887.1, Oeu006888.1, Oeu010104.1, Oeu013833.1, Oeu016812.1, Oeu019737.1, Oeu037261.1, Oeu037889.1, Oeu038986.1, Oeu044268.1, Oeu050859.1, Oeu057595.1
